Organism: Methylocystis bryophila. Proteins placed by automatic annotation (unreviewed entries).

Member: 6-carboxytetrahydropterin synthase (EC 4.1.2.50). Genes: B1812_03820 (A0A1W6MS18), B1812_08755 (A0A1W6N0Y9)
  7,8-dihydroneopterin 3'-triphosphate + H2O = 6-carboxy-5,6,7,8-tetrahydropterin + triphosphate + acetaldehyde + 2 H(+) [RHEA:27966]
Member: 7-carboxy-7-deazaguanine synthase (EC 4.3.99.3). Genes: queE (B1812_03825, A0A1W6MRX5)
  6-carboxy-5,6,7,8-tetrahydropterin + H(+) = 7-carboxy-7-carbaguanine + NH4(+) [RHEA:27974]
Member: 7-cyano-7-deazaguanine synthase (EC 6.3.4.20). Genes: queC (B1812_09490, A0A1W6MUW8)
  7-carboxy-7-carbaguanine + NH4(+) + 2 ATP = 7-cyano-7-carbaguanine + 2 AMP + 2 diphosphate + 2 H(+) [RHEA:27982]

Pathway: 7-cyano-7-deazaguanine biosynthesis (purine metabolism) in Methylocystis bryophila.
